Path2Models BMID000000141392: N-Glycan biosynthesis
Organism: Trichoplax adhaerens
28 reactions and 40 genes.
The model assigns no subsystems; reactions are grouped by the KEGG pathway of their KEGG reaction, so a group may be only a fragment of its pathway. Arrows are two-way because the pipeline did not curate directions.

reaction | equation | compartment | EC | gene rule | PMID
Dolichyl-diphosphate phosphohydrolase | H2O + Dolichyl diphosphate <-> 2 H(+) + Dolichyl phosphate + phosphate | intracellular | 3.6.1.43 | TRIADDRAFT_53442 | -
GDPmannose:dolichyl-phosphate O-beta-D-mannosyltransferase | H(+) + GDP-alpha-D-mannose + Dolichyl phosphate <-> Dolichyl phosphate D-mannose + GDP(2-) | intracellular | 2.4.1.83 | TRIADDRAFT_56424 or TRIADDRAFT_21546 or TRIADDRAFT_23616 | -
MNXR36298_i | Dolichyl phosphate + MNXM9273 <-> Dolichyl phosphate D-mannose + MNXM9265 | intracellular | 2.4.1.260 | TRIADDRAFT_28195 | -
R06259_c | Dolichyl phosphate + MNXM9265 <-> Dolichyl phosphate D-mannose + MNXM9262 | intracellular | 2.4.1.259 | TRIADDRAFT_29833 | -
R06261_c | Dolichyl phosphate D-mannose + MNXM9273 <-> (alpha-D-Mannosyl)8-beta-D-mannosyl-diacetylchitobiosyldiphosphodolichol + Dolichyl phosphate | intracellular | 2.4.1.261 | TRIADDRAFT_29833 | -
R06262_c | Dolichyl phosphate + MNXM9336 <-> (alpha-D-Mannosyl)8-beta-D-mannosyl-diacetylchitobiosyldiphosphodolichol + Dolichyl beta-D-glucosyl phosphate | intracellular | 2.4.1.267 | TRIADDRAFT_28993 | -
UDPglucose:dolichyl-phosphate beta-D-glucosyltransferase | UDP + Dolichyl beta-D-glucosyl phosphate <-> UDP-D-glucose(2-) + Dolichyl phosphate | intracellular | 2.4.1.117 | TRIADDRAFT_25674 | -
UDP-N-acetyl-D-glucosamine:dolichyl-phosphate N-acetyl-D-glucosamine phosphotransferase | UDP-N-acetyl-alpha-D-glucosamine(2-) + Dolichyl phosphate <-> UMP(2-) + N-Acetyl-D-glucosaminyldiphosphodolichol | intracellular | 2.7.8.15 | TRIADDRAFT_18613 | -
UDP-N-acetyl-D-glucosamine:N-acetyl-D-glucosaminyl diphosphodolichol N-acetyl-D-glucosaminyltransferase | H(+) + UDP + N,N'-Diacetylchitobiosyldiphosphodolichol <-> UDP-N-acetyl-alpha-D-glucosamine(2-) + N-Acetyl-D-glucosaminyldiphosphodolichol | intracellular | 2.4.1.141 | TRIADDRAFT_22933 or TRIADDRAFT_18956 | -
MNXR59992_i | UDP-N-acetyl-alpha-D-glucosamine(2-) + MNXM9264 <-> MNXM13396 + UDP | intracellular | 2.4.1.201 | TRIADDRAFT_32367 or TRIADDRAFT_61341 | -
MNXR59986_i | UDP + MNXM4136 <-> UDP-N-acetyl-alpha-D-glucosamine(2-) + MNXM7900 | intracellular | 2.4.1.143 | TRIADDRAFT_31240 | -
R05984_c | 2 H2O + MNXM9313 <-> 2 D-mannopyranose + MNXM7900 | intracellular | 3.2.1.114 | TRIADDRAFT_60265 | -
R05982_c | 4 H2O + MNXM6479 <-> 4 D-mannopyranose + MNXM9328 | intracellular | 3.2.1.113 | TRIADDRAFT_25192 or TRIADDRAFT_53127 | -
R05983_c | UDP + MNXM9313 <-> UDP-N-acetyl-alpha-D-glucosamine(2-) + MNXM9328 | intracellular | 2.4.1.101 | TRIADDRAFT_19831 | -
MNXR59988_i | UDP + MNXM9270 <-> MNXM4136 + UDP-N-acetyl-alpha-D-glucosamine(2-) | intracellular | 2.4.1.145 | TRIADDRAFT_26013 | -
MNXR59989_i | GDP-beta-L-fucose(2-) + MNXM4136 <-> GDP(2-) + MNXM9279 | intracellular | 2.4.1.68 | TRIADDRAFT_2213 or TRIADDRAFT_3280 or TRIADDRAFT_32882 or TRIADDRAFT_32887 or TRIADDRAFT_32914 or TRIADDRAFT_49632 or TRIADDRAFT_60023 | -
glycosyl transferase family 1 protein | GDP-alpha-D-mannose + MNXM9326 <-> GDP(2-) + (alpha-D-Mannosyl)4-beta-D-mannosyl-diacetylchitobiosyldiphosphodolichol | intracellular | 2.4.1.131 | TRIADDRAFT_50291 | -
GDPmannose:chitobiosyldiphosphodolichol beta-D-mannosyltransferase | GDP(2-) + beta-D-Mannosyldiacetylchitobiosyldiphosphodolichol <-> N,N'-Diacetylchitobiosyldiphosphodolichol + GDP-alpha-D-mannose | intracellular | 2.4.1.142 | TRIADDRAFT_33634 | -
GDP-mannose:glycolipid 1,2-alpha-D-mannosyltransferase | GDP-alpha-D-mannose + MNXM9296 <-> GDP(2-) + MNXM9326 | intracellular | 2.4.1.131 | TRIADDRAFT_50291 | -
CTP:dolichol O-phosphotransferase | 2 H(+) + CDP + Dolichyl phosphate <-> CTP(3-) + Dolichol | intracellular | 2.7.1.108 | TRIADDRAFT_54357 | -
dolichyl-phosphate phosphohydrolase | H2O + Dolichyl phosphate <-> phosphate + Dolichol | intracellular | 3.1.3.51 | TRIADDRAFT_54357 | -
R06264_c | Dolichyl phosphate + MNXM9308 <-> Dolichyl beta-D-glucosyl phosphate + MNXM9258 | intracellular | 2.4.1.-, 2.4.1.256 | TRIADDRAFT_28403 | -
R06263_c | Dolichyl phosphate + MNXM9258 <-> Dolichyl beta-D-glucosyl phosphate + MNXM9336 | intracellular | 2.4.1.265 | TRIADDRAFT_18456 | -
Dolichyl-beta-D-glucosyl-phosphate dolichylphosphohydrolase | H2O + Dolichyl beta-D-glucosyl phosphate <-> H(+) + D-glucopyranose + Dolichyl phosphate | intracellular | 3.1.4.48 | TRIADDRAFT_25674 | -
MNXR16404_i | H2O + MNXM9298 <-> D-glucopyranose + MNXM9295 | intracellular | 3.2.1.84 | TRIADDRAFT_37096 | -
MNXR16405_i | H2O + MNXM9295 <-> D-glucopyranose + MNXM6479 | intracellular | 3.2.1.84 | TRIADDRAFT_37096 | -
MNXR16403_i | H2O + MNXM9288 <-> D-glucopyranose + MNXM9298 | intracellular | 3.2.1.106 | TRIADDRAFT_19077 | -
R05976_c | Dolichyl diphosphate + MNXM9288 <-> Protein asparagine + MNXM9308 | intracellular | 2.4.99.18 | TRIADDRAFT_31147 or TRIADDRAFT_36216 or TRIADDRAFT_33726 or TRIADDRAFT_37905 or TRIADDRAFT_55825 or TRIADDRAFT_56383 or TRIADDRAFT_64329 | -

Genes: TRIADDRAFT_22933, TRIADDRAFT_18956, TRIADDRAFT_56424, TRIADDRAFT_21546, TRIADDRAFT_23616, TRIADDRAFT_28993, TRIADDRAFT_28195, TRIADDRAFT_29833, TRIADDRAFT_53442, TRIADDRAFT_2213, TRIADDRAFT_3280, TRIADDRAFT_32882, TRIADDRAFT_32887, TRIADDRAFT_32914, TRIADDRAFT_49632, TRIADDRAFT_60023, TRIADDRAFT_32367, TRIADDRAFT_61341, TRIADDRAFT_31240, TRIADDRAFT_60265, TRIADDRAFT_25192, TRIADDRAFT_53127, TRIADDRAFT_26013, TRIADDRAFT_37096, TRIADDRAFT_19077, TRIADDRAFT_50291, TRIADDRAFT_31147, TRIADDRAFT_36216, TRIADDRAFT_33726, TRIADDRAFT_37905, TRIADDRAFT_55825, TRIADDRAFT_56383, TRIADDRAFT_64329, TRIADDRAFT_25674, TRIADDRAFT_33634, TRIADDRAFT_18613, TRIADDRAFT_54357, TRIADDRAFT_28403, TRIADDRAFT_18456, TRIADDRAFT_19831